AGORA2 Collinsella aerofaciens ERR1022416: Nucleotide salvage pathway
Organism: Collinsella aerofaciens ERR1022416
4 reactions and 4 genes.

reaction | equation | compartment | EC | gene rule | PMID
ADPT: Adenine Phosphoribosyltransferase | Adenine + 5-Phospho-alpha-D-ribose 1-diphosphate → AMP + Diphosphate | cytosol | 2.4.2.7, 2.4.2.8 | ERR1022416.contigs.RAST.CDS.1808 | -
GUAPRT: Guanine Phosphoribosyltransferase | Guanine + 5-Phospho-alpha-D-ribose 1-diphosphate → GMP + Diphosphate | cytosol | 2.4.2.22, 2.4.2.7, 2.4.2.8 | ERR1022416.contigs.RAST.CDS.422 | -
HXPRT: Hypoxanthine Phosphoribosyltransferase (Hypoxanthine) | Hypoxanthine + 5-Phospho-alpha-D-ribose 1-diphosphate → IMP + Diphosphate | cytosol | 2.4.2.8 | ERR1022416.contigs.RAST.CDS.422 | -
UPPRT: uracil phosphoribosyltransferase | 5-Phospho-alpha-D-ribose 1-diphosphate + uracil → Diphosphate + UMP | cytosol | 2.4.2.9 | (ERR1022416.contigs.RAST.CDS.1860 or ERR1022416.contigs.RAST.CDS.72) and ERR1022416.contigs.RAST.CDS.1860 | -